A KEGG organism pathway
Organism: Proteus appendicitidis (Prokaryotes > Bacteria > Enterobacteria > Proteus)
Derived from the reference map by orthology, which does not show that the pathway is active here.
Only part of this genome's gene assignments is listed here.

Reaction sequence 1
1. Nitrate => Nitrite. Nitrite + Acceptor + H2O <=> Nitrate + Reduced acceptor (R00798, EC 1.7.99.-). Catalysed by nitrate reductase / nitrite oxidoreductase, beta subunit: narH (QQS39_02340); nitrate reductase gamma subunit: narI (QQS39_02350). Alternatively: Nitrate + Hydroquinone <=> Nitrite + Quinone + H2O (R09497, EC 1.7.5.1). Catalysed by nitrate reductase / nitrite oxidoreductase, beta subunit: narH; nitrate reductase gamma subunit: narI.
2. Nitrite => Ammonia. Ammonia + 3 NAD+ + 2 H2O <=> Nitrite + 3 NADH + 3 H+ (R00787, EC 1.7.1.15). Catalysed by nitrite reductase (NADH) large subunit: nirB (QQS39_10615); nitrite reductase (NADH) small subunit: nirD (QQS39_10610).

Further reactions
* Ammonia => L-Glutamine. ATP + L-Glutamate + Ammonia <=> ADP + Orthophosphate + L-Glutamine (R00253, EC 6.3.1.2). Catalysed by glutamine synthetase: glnA (QQS39_17540).
* L-Glutamate <=> Ammonia. L-Glutamate + NADP+ + H2O <=> 2-Oxoglutarate + Ammonia + NADPH + H+ (R00248, EC 1.4.1.13, 1.4.1.4). Catalysed by glutamate dehydrogenase (NADP+): gdhA (QQS39_18165); glutamate synthase (NADPH) large chain: gltB (QQS39_02920).
* L-Glutamine => L-Glutamate. 2 L-Glutamate + NADP+ <=> L-Glutamine + 2-Oxoglutarate + NADPH + H+ (R00114, EC 1.4.1.13). Catalysed by glutamate synthase (NADPH) large chain: gltB.
* CO2 => HCO3-. HCO3- + H+ <=> CO2 + H2O (R10092, EC 4.2.1.1). Catalysed by carbonic anhydrase: can (QQS39_04005).
* Hydroxylamine => Ammonia. Ammonia + NAD+ + H2O <=> Hydroxylamine + NADH + H+ (R00143, EC 1.7.99.1). Catalysed by hydroxylamine reductase: hcp (QQS39_14025).

Other genes on the map
* QQS39_02330: NarK family nitrate/nitrite MFS transporter [K02575]

This pathway is Nitrogen metabolism - Proteus appendicitidis.
KEGG pathway papp00910
Class: Metabolism > Energy metabolism

Modules complete in this genome
* Dissimilatory nitrate reduction, nitrate => ammonia (M00530)
